Organism: Thauera linaloolentis 47Lol = DSM 12138. Proteins placed by automatic annotation (unreviewed entries).

Other members. Genes: acpP (C666_08545, N6Z8R8)

Pathway: KDO(2)-lipid A biosynthesis (glycolipid biosynthesis) in Thauera linaloolentis 47Lol = DSM 12138.
